FAD biosynthesis in Tamaricihabitans halophyticus

Class: Cofactor biosynthesis. Proteins placed by automatic annotation (unreviewed entries).

Sub-pathway: FAD from FMN
Step 1 of 1: FAD synthase (EC 2.7.7.2); riboflavin kinase (EC 2.7.1.26). Genes: EV191_108232 (A0A4R2QL04)
  FMN + ATP + H(+) = FAD + diphosphate [RHEA:17237]
  riboflavin + ATP = FMN + ADP + H(+) [RHEA:14357]
